Organism: Panicum miliaceum. Proteins placed by automatic annotation (unreviewed entries).

Sub-pathway: 4-methyl-5-(2-phosphoethyl)-thiazole from 5-(2-hydroxyethyl)-4-methylthiazole
Step 1 of 1: hydroxyethylthiazole kinase (EC 2.7.1.50). Genes: C2845_PM08G12610 (A0A3L6R1C4), C2845_PM07G12240 (A0A3L6SI99)
  5-(2-hydroxyethyl)-4-methylthiazole + ATP = 4-methyl-5-(2-phosphooxyethyl)-thiazole + ADP + H(+) [RHEA:24212]

Sub-pathway: thiamine phosphate from 4-amino-2-methyl-5-diphosphomethylpyrimidine and 4-methyl-5-(2-phosphoethyl)-thiazole
Step 1 of 1: thiamine phosphate synthase (EC 2.5.1.3); hydroxymethylpyrimidine kinase (EC 2.7.1.49). Genes: C2845_PM06G12560 (A0A3L6RFH1)
  2-[(2R,5Z)-2-carboxy-4-methylthiazol-5(2H)-ylidene]ethyl phosphate + 4-amino-2-methyl-5-(diphosphooxymethyl)pyrimidine + 2 H(+) = thiamine phosphate + CO2 + diphosphate [RHEA:47844]
  2-(2-carboxy-4-methylthiazol-5-yl)ethyl phosphate + 4-amino-2-methyl-5-(diphosphooxymethyl)pyrimidine + 2 H(+) = thiamine phosphate + CO2 + diphosphate [RHEA:47848]
  4-methyl-5-(2-phosphooxyethyl)-thiazole + 4-amino-2-methyl-5-(diphosphooxymethyl)pyrimidine + H(+) = thiamine phosphate + diphosphate [RHEA:22328]
  4-amino-5-hydroxymethyl-2-methylpyrimidine + ATP = 4-amino-2-methyl-5-(phosphooxymethyl)pyrimidine + ADP + H(+) [RHEA:23096]
Step 1 of 1: thiamine phosphate synthase (EC 2.5.1.3); hydroxymethylpyrimidine kinase (EC 2.7.1.49). Genes: C2845_PM05G06870 (A0A3L6SZH3)
  2-(2-carboxy-4-methylthiazol-5-yl)ethyl phosphate + 4-amino-2-methyl-5-(diphosphooxymethyl)pyrimidine + 2 H(+) = thiamine phosphate + CO2 + diphosphate [RHEA:47848]
  2-[(2R,5Z)-2-carboxy-4-methylthiazol-5(2H)-ylidene]ethyl phosphate + 4-amino-2-methyl-5-(diphosphooxymethyl)pyrimidine + 2 H(+) = thiamine phosphate + CO2 + diphosphate [RHEA:47844]
  4-methyl-5-(2-phosphooxyethyl)-thiazole + 4-amino-2-methyl-5-(diphosphooxymethyl)pyrimidine + H(+) = thiamine phosphate + diphosphate [RHEA:22328]
  4-amino-5-hydroxymethyl-2-methylpyrimidine + ATP = 4-amino-2-methyl-5-(phosphooxymethyl)pyrimidine + ADP + H(+) [RHEA:23096]

Pathway: thiamine diphosphate biosynthesis (cofactor biosynthesis) in Panicum miliaceum.
